Serine biosynthesis in Megamonas hypermegale NCTC10570

Genome GCF_900187035.1 (Negativicutes); 3 of 4 orthologous groups present.

- SerA, Phosphoglycerate dehydrogenase (COG0111; EC 1.1.1.95): CKV65_RS06780 (WP_027889440.1, 529 aa), CKV65_RS08605 (WP_027890047.1, 313 aa), CKV65_RS09140 (WP_027889025.1, 315 aa)
  (2R)-3-phosphoglycerate + NAD(+) = 3-phosphooxypyruvate + NADH + H(+)
- SerC, Phosphoserine aminotransferase (COG1932; EC 2.6.1.52): CKV65_RS08940 (WP_027890484.1, 362 aa)
  (1) O-phospho-L-serine + 2-oxoglutarate = 3-phosphooxypyruvate + L-glutamate. (2) 4-(phosphooxy)-L-threonine + 2-oxoglutarate = (R)-3-hydroxy-2-oxo-4-phosphooxybutanoate + L-glutamate
- GlyA, Glycine/serine hydroxymethyltransferase (COG0112; EC 2.1.2.1): CKV65_RS06025 (WP_027890596.1, 414 aa)
  (6R)-5,10-methylene-5,6,7,8-tetrahydrofolate + glycine + H2O = (6S)-5,6,7,8-tetrahydrofolate + L-serine
Not found in this genome: SerB (COG0560)
